# Cytoskeleton in muscle cells - Anopheles nili
KEGG pathway anil04820
Organism: Anopheles nili (Eukaryotes > Animals > Insects > Diptera)
Derived from the reference map by orthology, which does not show that the pathway is active here.
Only part of this genome's gene assignments is listed here.
Class: Cellular Processes > Cell motility

[Genes]
- DAAM (128731143): dishevelled associated activator of morphogenesis [K04512]
- wb (128722786): laminin, alpha 1/2 [K05637]
- Vinc (128723646): vinculin [K05700]
- mys (128728413): integrin beta 1 [K05719]
- alpha-Spec (128723306): spectrin alpha, non-erythrocytic (fodrin) [K06114]
- Col4a1 (128725925): collagen alpha-1(IV) chain [K06237]
- 128725982: nidogen (entactin) [K06826]
- zip (128725153): myosin heavy chain 9/10/11/14 [K10352]
- cpa (128727431): F-actin-capping protein subunit alpha [K10364]
- cpb (128722712): F-actin-capping protein subunit beta [K10365]
- tmod (128729231): tropomodulin [K10370]
- Mhc (128727651): myosin heavy chain 6/7 [K17751]
- Frl (128727519): formic-like protein [K23957]
- form3 (128731168): inverted formin-2 [K23958]
- Scgalpha (128726845): epsilon-sarcoglycan [K27061]
- Tmem43 (128726080): transmembrane protein 43 [K27488]
